LPS lipid A biosynthesis in Planosporangium mesophilum

Class: Bacterial outer membrane biogenesis. Proteins placed by automatic annotation (unreviewed entries).

Member: glucosamine-1-phosphate N-acetyltransferase (EC 2.3.1.157); UDP-N-acetylglucosamine diphosphorylase (EC 2.7.7.23). Genes: glmU (Pme01_08290, A0A8J3WYJ1)
  alpha-D-glucosamine 1-phosphate + acetyl-CoA = N-acetyl-alpha-D-glucosamine 1-phosphate + CoA + H(+) [RHEA:13725]
  N-acetyl-alpha-D-glucosamine 1-phosphate + UTP + H(+) = UDP-N-acetyl-alpha-D-glucosamine + diphosphate [RHEA:13509]
